# SSX9P
Organism: Homo sapiens
Evidence: text mining, prediction, high-throughput screens or automatic expansion of pathway diagrams; not curated as such by hand
Identifier: Q7RTT3
Protein name: Putative protein SSX9

Text-mined or predicted regulation:
- Transcription factors without a cited paper, each regulates transcription of SSX9P: FOS [PAZAR, DoRothEA confidence D]

Intercellular roles and location: intracellular